Organism: Pseudomassariella vexata. Proteins placed by automatic annotation (unreviewed entries).

Other members. Genes: BCR38DRAFT_417201 (A0A1Y2EIW4)

Pathway: 7,8-dihydroneopterin triphosphate biosynthesis (cofactor biosynthesis) in Pseudomassariella vexata.
